MapMan bin: Carbohydrate metabolism > sucrose metabolism > biosynthesis > cytosolic fructose-bisphosphate aldolase
Species: Salvia bowleyana
Database: MapMan bin assignment (PLAZA 5.0)
Identifier: 3.1.2.2
Parent bin: Carbohydrate metabolism > sucrose metabolism > biosynthesis

Genes assigned to this bin (3):
- SalBow3G4193
- SalBow5G1178
- SalBow8G2970
